GPER1 signaling

Organism: Xenopus tropicalis
Source: Reactome R-XTR-9634597

Inferred computationally, by protein orthology, from the curated human pathway; names of forms and residue numbers follow that pathway's proteins.

Part of: G alpha (s) signalling events

References, PMID: 26190834, 22495674, 11773440, 21844907, 28595943

Steps in order:

Step 1. cAMP binds PKA tetramer
4 cAMP + PKA tetramer -> PKA tetramer:4xcAMP
Takes place in: cytosol
Where:
  cAMP = 3',5'-cyclic AMP(1-)
  PKA tetramer = complex of 2 PRKACA, 2 PKA regulatory subunit
  PKA regulatory subunit = any of prkar1a, prkar1b, PRKAR2A, prkar2b
  PKA tetramer:4xcAMP = complex of 4 cAMP, PKA tetramer
References, PMID: 16407073
Follows, from another pathway: Adenylate cyclase produces cAMP (in PKA activation)
Leads to: step 2

Step 2. cAMP induces dissociation of inactive PKA tetramers
PKA tetramer:4xcAMP -> 2 PRKACA + cAMP:PKA regulatory subunit
Takes place in: cytosol
Catalyst: PKA tetramer:4xcAMP, cAMP binding (active unit: PKA regulatory subunit)
Where:
  cAMP:PKA regulatory subunit = complex of 4 cAMP, 2 PKA regulatory subunit
References, PMID: 16407073
Leads on, in another pathway, to: Phosphorylation of Aquaporin-2 by Protein Kinase A (PKA) (in Vasopressin regulates renal water homeostasis via Aquaporins)

Members (5): prkaca, prkar1a, prkar1b, prkar2a, prkar2b